Trehalose biosynthesis in Albugo candida

Class: Glycan biosynthesis. Proteins placed by automatic annotation (unreviewed entries).

Member: trehalose-phosphatase (EC 3.1.3.12). Genes: BN9_092340 (A0A024GP92)
  alpha,alpha-trehalose 6-phosphate + H2O = alpha,alpha-trehalose + phosphate [RHEA:23420]
